Organism: Acinetobacter ursingii ANC 3649. Proteins placed by automatic annotation (unreviewed entries).

Sub-pathway: 2-amino-4-hydroxy-6-hydroxymethyl-7,8-dihydropteridine diphosphate from 7,8-dihydroneopterin triphosphate
Step 3 of 4: dihydroneopterin aldolase (EC 4.1.2.25). Genes: F942_02494 (N9BZU1)
  7,8-dihydroneopterin = 6-hydroxymethyl-7,8-dihydropterin + glycolaldehyde [RHEA:10540]

Sub-pathway: 7,8-dihydrofolate from 2-amino-4-hydroxy-6-hydroxymethyl-7,8-dihydropteridine diphosphate and 4-aminobenzoate
Step 1 of 2: dihydropteroate synthase (EC 2.5.1.15). Genes: F942_01682 (N9DGM8)
  (7,8-dihydropterin-6-yl)methyl diphosphate + 4-aminobenzoate = 7,8-dihydropteroate + diphosphate [RHEA:19949]
Step 2 of 2: tetrahydrofolate synthase (EC 6.3.2.17); dihydrofolate synthase (EC 6.3.2.12). Genes: F942_00443 (N9C603)
  (6S)-5,6,7,8-tetrahydrofolyl-(gamma-L-Glu)(n) + L-glutamate + ATP = (6S)-5,6,7,8-tetrahydrofolyl-(gamma-L-Glu)(n+1) + ADP + phosphate + H(+) [RHEA:10580]
  7,8-dihydropteroate + L-glutamate + ATP = 7,8-dihydrofolate + ADP + phosphate + H(+) [RHEA:23584]
  10-formyltetrahydrofolyl-(gamma-L-Glu)(n) + L-glutamate + ATP = 10-formyltetrahydrofolyl-(gamma-L-Glu)(n+1) + ADP + phosphate + H(+) [RHEA:51904]
  (6R)-5,10-methylenetetrahydrofolyl-(gamma-L-Glu)(n) + L-glutamate + ATP = (6R)-5,10-methylenetetrahydrofolyl-(gamma-L-Glu)(n+1) + ADP + phosphate + H(+) [RHEA:51912]

Sub-pathway: 5,6,7,8-tetrahydrofolate from 7,8-dihydrofolate
Step 1 of 1: dihydrofolate reductase (EC 1.5.1.3). Genes: F942_00395 (N9DF11)
  (6S)-5,6,7,8-tetrahydrofolate + NADP(+) = 7,8-dihydrofolate + NADPH + H(+) [RHEA:15009]

Not placed at a step:
Other members. Genes: F942_02493 (N9C0S4), F942_01130 (N9C3H4)

Pathway: tetrahydrofolate biosynthesis (cofactor biosynthesis) in Acinetobacter ursingii ANC 3649.
